assimilatory sulfate reduction II

Organism: Catharanthus roseus
Source: CroseusCyc enzyme list, placed on PMN pathways by enzyme name (computationally predicted pathway/genome database)

Identifier: SULFMETII-PWY
Synonyms: sulfur metabolism; sulfur assimilation
Pathway class: Assimilatory Sulfate Reduction
Linked pathways: adenosine 5'-phosphosulfate -> sulfate activation for sulfonation; hydrogen sulfide -> L-cysteine biosynthesis I
Evidence in the reference record: computational

Summary (from the reference record of this pathway):
Plants serve as nutritional sulfur sources for animals. In higher plants, sulfur metabolism starts with sulfate which is acquired from soil by plant roots. The uptake of sulfate into roots and subsequent transport to leaves are mediated by sulfate transporter(s). Sulfate must be reduced before it can be incorporated into organic compounds. The reduction of sulfate to sulfide involves several intermediates. First, sulfur is activated to APS (adenosine 5'-phosphosulfate). Next, the activated form, APS, enters either the reductive sulfate assimilation pathway involving APS reductase and sulfite reductase, or the sulfation pathway involving APS kinase. The sulfation pathway is a minor pathway for sulfate assimilation. Its product PAPS is used as a sulfuryl donor in sulfotransferase reactions where a sulfate group is added to an oxygen moiety to form a sulfate ester bond. One example is the biosynthesis of glucosinolates. In the reductive assimilation pathway, sulfide is incorporated into cysteine, and later into methionine (L-methionine biosynthesis II (plants)), which are the two major sulfur-containing organic compounds in plants. Interesting points of the pathway enzymes: OAS thiol-lyase (OAS-TL) and serine acetyltransferase (SAT) can form an enzyme complex and the formation of the complex is thought to play an important role in enzyme regulation. In the complex form, SAT activity is high, whereas OAS-TL activity is low. When the complex dissociates, SAT becomes inactive and OAS-TL is more active. The formation of the complex is regulated by the concentration of OAS (O-acetylserine) and sulfide, where OAS triggers the dissociation of the complex and sulfide counteracts the effect of OAS. When sulfur supply is available, the enzyme complex forms and more OAS accumulate by active SAT. OAS is subsequently converted to cysteine by free, unbound OAS-TL which is in excess supply in the cell. When the plant is under deficient sulfur supply, OAS accumulates as a result. OAS triggers the dissociation of the complex and SAT becomes inactive to ensure no additional OAS is generated. Regulation of the pathway: In addition to the above mentioned enzyme regulation mechanism, sulfate assimilation is developmentally regulated. The highest activities of sulfate assimilation enzymes are found in growing tissues including young leaves and root tips where there is a high demand for cysteine and metionine for protein biosynthesis. The pathway is also regulated by supply of the reductants, glutathione for APS reductase and ferredoxin for sulfite reductase. In photosynthetic leaves, photosynthesis is the ultimate source of electrons. In leaves, the activity of sulfite reductase was shown directly linked to circadian phasing. Gene expression of sulfate assimilation enzymes is also found induced by sulfur deficiency conditions, exposure of plants to heavy metals, and oxidative stress. See more in reviews[PMID 16307301].

Reactions in order:
1. H+ + sulfate + ATP => adenosine 5'-phosphosulfate + diphosphate (EC 2.7.7.4; SULFATE-ADENYLYLTRANS-RXN)
   enzyme: sulfate adenylyltransferase, encoded by CRO_139544, CRO_127885
2. adenosine 5'-phosphosulfate + 2 glutathione => 2 H+ + sulfite + AMP + glutathione disulfide (EC 1.8.4.9; 1.8.4.9-RXN)
   no enzyme is linked to this step in the database
3. sulfite + 6 reduced ferredoxin [iron-sulfur] cluster + 8 H+ => hydrogen sulfide + 6 oxidized ferredoxin [iron-sulfur] cluster + 3 H2O (EC 1.8.7.1; SULFITE-REDUCTASE-FERREDOXIN-RXN)
   enzyme: octaheme sulfite reductase, encoded by CRO_118368

Genes (3): CRO_139544, CRO_127885, CRO_118368
